Pyridoxal 5'-phosphate biosynthesis in Nesterenkonia sandarakina

Class: Cofactor biosynthesis. Proteins placed by automatic annotation (unreviewed entries).

Member: pyridoxal 5'-phosphate synthase (glutamine hydrolyzing) (EC 4.3.3.6). Genes: pdxS (AVL63_01415, A0A0W8IGV9)
  aldehydo-D-ribose 5-phosphate + D-glyceraldehyde 3-phosphate + L-glutamine = pyridoxal 5'-phosphate + L-glutamate + phosphate + 3 H2O + H(+) [RHEA:31507]
Member: pyridoxal 5'-phosphate synthase (glutamine hydrolyzing) (EC 4.3.3.6); glutaminase (EC 3.5.1.2). Genes: pdxT (AVL63_01410, A0A0W8IFM7)
  aldehydo-D-ribose 5-phosphate + D-glyceraldehyde 3-phosphate + L-glutamine = pyridoxal 5'-phosphate + L-glutamate + phosphate + 3 H2O + H(+) [RHEA:31507]
  L-glutamine + H2O = L-glutamate + NH4(+) [RHEA:15889]
